Thiamine diphosphate biosynthesis in Planktothrix serta PCC 8927

Class: Cofactor biosynthesis. Proteins placed by automatic annotation (unreviewed entries).

Sub-pathway: thiamine phosphate from 4-amino-2-methyl-5-diphosphomethylpyrimidine and 4-methyl-5-(2-phosphoethyl)-thiazole
Step 1 of 1: thiamine phosphate synthase (EC 2.5.1.3). Genes: thiE (PL8927_780169, A0A7Z9BY54)
  4-methyl-5-(2-phosphooxyethyl)-thiazole + 4-amino-2-methyl-5-(diphosphooxymethyl)pyrimidine + H(+) = thiamine phosphate + diphosphate [RHEA:22328]
  2-(2-carboxy-4-methylthiazol-5-yl)ethyl phosphate + 4-amino-2-methyl-5-(diphosphooxymethyl)pyrimidine + 2 H(+) = thiamine phosphate + CO2 + diphosphate [RHEA:47848]
  2-[(2R,5Z)-2-carboxy-4-methylthiazol-5(2H)-ylidene]ethyl phosphate + 4-amino-2-methyl-5-(diphosphooxymethyl)pyrimidine + 2 H(+) = thiamine phosphate + CO2 + diphosphate [RHEA:47844]

Sub-pathway: thiamine diphosphate from thiamine phosphate
Step 1 of 1: thiamine-phosphate kinase (EC 2.7.4.16). Genes: thiL (PL8927_710040, A0A7Z9BRB2)
  thiamine phosphate + ATP = thiamine diphosphate + ADP [RHEA:15913]

Not placed at a step:
Member: glycine oxidase (EC 1.4.3.19). Genes: PL8927_900206 (A0A7Z9C588)
  glycine + O2 + H2O = glyoxylate + H2O2 + NH4(+) [RHEA:11532]
Member: phosphomethylpyrimidine synthase (EC 4.1.99.17). Genes: thiC (PL8927_430001, A0A7Z9DY37)
  5-amino-1-(5-phospho-beta-D-ribosyl)imidazole + S-adenosyl-L-methionine = 4-amino-2-methyl-5-(phosphooxymethyl)pyrimidine + CO + 5'-deoxyadenosine + formate + L-methionine + 3 H(+) [RHEA:24840]
Member: thiazole synthase (EC 2.8.1.10). Genes: thiG (PL8927_760156, A0A7Z9BUQ0)
  [ThiS sulfur-carrier protein]-C-terminal-Gly-aminoethanethioate + 2-iminoacetate + 1-deoxy-D-xylulose 5-phosphate = [ThiS sulfur-carrier protein]-C-terminal Gly-Gly + 2-[(2R,5Z)-2-carboxy-4-methylthiazol-5(2H)-ylidene]ethyl phosphate + 2 H2O + H(+) [RHEA:26297]
